# Nicotinate and nicotinamide metabolism - Antarcticirhabdus aurantiaca
KEGG pathway jav00760
Organism: Antarcticirhabdus aurantiaca (Prokaryotes > Bacteria > Alphaproteobacteria > Antarcticirhabdus)
The steps and any description are KEGG's general ones. This genome's genes are matched to them by orthology.
Class: Metabolism > Metabolism of cofactors and vitamins

[Reactions]
* Nicotinate => 6-Hydroxynicotinate. Nicotinate + H2O + 2 Ferricytochrome <=> 6-Hydroxynicotinate + 2 Ferrocytochrome + 2 H+ (R09473, EC 1.17.2.1). Catalysed by nicotinate dehydrogenase subunit A: OXU80_16170; nicotinate dehydrogenase subunit B: OXU80_16175.
* Nicotinate D-ribonucleotide <=> Deamino-NAD+. ATP + Nicotinate D-ribonucleotide <=> Diphosphate + Deamino-NAD+ (R03005, EC 2.7.7.18). Catalysed by nicotinate-nucleotide adenylyltransferase: OXU80_19180.
* Deamino-NAD+ => NAD+. ATP + Deamino-NAD+ + L-Glutamine + H2O <=> AMP + Diphosphate + NAD+ + L-Glutamate (R00257, EC 6.3.5.1). Catalysed by NAD+ synthase (glutamine-hydrolysing): OXU80_23495.
* Succinate semialdehyde => Succinate. Succinate semialdehyde + NAD+ + H2O <=> Succinate + NADH + H+ (R00713, EC 1.2.1.16). Catalysed by succinate-semialdehyde dehydrogenase / glutarate-semialdehyde dehydrogenase: OXU80_09045, OXU80_27025.
* Succinate semialdehyde => Succinate. Succinate semialdehyde + NADP+ + H2O <=> Succinate + NADPH + H+ (R00714, EC 1.2.1.16, 1.2.1.79). Catalysed by succinate-semialdehyde dehydrogenase / glutarate-semialdehyde dehydrogenase: OXU80_09045, OXU80_27025.
* Nicotinate D-ribonucleotide <=> Nicotinate. Nicotinate D-ribonucleotide + Diphosphate + ADP + Orthophosphate <=> Nicotinate + 5-Phospho-alpha-D-ribose 1-diphosphate + ATP + H2O + H+ (R01724, EC 6.3.4.21). Catalysed by nicotinate phosphoribosyltransferase: pncB (OXU80_20955).
* Nicotinate D-ribonucleotide => Nicotinate D-ribonucleoside. Nicotinate D-ribonucleotide + H2O <=> Nicotinate D-ribonucleoside + Orthophosphate (R03346, EC 3.1.3.5). Catalysed by 5'/3'-nucleotidase: surE (OXU80_13375); 5'-nucleotidase / UDP-sugar diphosphatase: OXU80_27800.
* Nicotinate D-ribonucleoside <=> Nicotinate. Nicotinate D-ribonucleoside + Orthophosphate <=> Nicotinate + alpha-D-Ribose 1-phosphate + H+ (R02295, EC 2.4.2.1). Catalysed by purine-nucleoside phosphorylase: OXU80_07080.
* Deamino-NAD+ => Nicotinate D-ribonucleotide. Deamino-NAD+ + H2O <=> AMP + Nicotinate D-ribonucleotide (R03004, EC 3.6.1.22, 3.6.1.9). Catalysed by NAD+ diphosphatase: nudC (OXU80_08100); nucleoside triphosphate diphosphatase: mazG (OXU80_12210).
* Nicotinamide => Nicotinate. Nicotinamide + H2O <=> Nicotinate + Ammonia (R01268, EC 3.5.1.19). Catalysed by nicotinamidase/pyrazinamidase: pncA (OXU80_16035).
* NAD+ => Nicotinamide D-ribonucleotide. NAD+ + H2O <=> AMP + Nicotinamide D-ribonucleotide (R00103, EC 3.6.1.22, 3.6.1.9). Catalysed by NAD+ diphosphatase: nudC; nucleoside triphosphate diphosphatase: mazG.
* Nicotinamide D-ribonucleotide <=> NAD+. ATP + Nicotinamide D-ribonucleotide <=> Diphosphate + NAD+ (R00137, EC 2.7.7.18). Catalysed by nicotinate-nucleotide adenylyltransferase: OXU80_19180.
* NAD+ => NADP+. ATP + NAD+ <=> ADP + NADP+ (R00104, EC 2.7.1.23). Catalysed by NAD+ kinase: OXU80_11435.
* NAD+ <=> NADP+. NADPH + NAD+ <=> NADP+ + NADH (R00112, EC 1.6.1.1). Catalysed by NAD(P) transhydrogenase: sthA (OXU80_07225).
* NAD+ => Nicotinamide. NAD+ + Histone N6-acetyl-L-lysine + H2O <=> Nicotinamide + Histone-L-lysine + O-Acetyl-ADP-ribose + H+ (R10633, EC 2.3.1.286). Catalysed by NAD-dependent protein deacetylase/lipoamidase: OXU80_22545.
* NAD+ => Nicotinamide. NAD+ + Protein N6-acetyl-L-lysine + H2O <=> Nicotinamide + Protein lysine + O-Acetyl-ADP-ribose + H+ (R10634, EC 2.3.1.286). Catalysed by NAD-dependent protein deacetylase/lipoamidase: OXU80_22545.
* NAD+ <=> NADP+. NADPH + NAD+ + H+ <=> NADP+ + NADH + H+ (R13176, EC 7.1.1.1). Catalysed by proton-translocating NAD(P)+ transhydrogenase subunit alpha: OXU80_08700, OXU80_24270; proton-translocating NAD(P)+ transhydrogenase subunit beta: OXU80_24265.
* Nicotinamide D-ribonucleotide => Nicotinate D-ribonucleotide. Nicotinamide D-ribonucleotide + H2O <=> Nicotinate D-ribonucleotide + Ammonia (R02322, EC 3.5.1.42). Catalysed by nicotinamide-nucleotide amidase: OXU80_12160.
* Nicotinamide D-ribonucleotide => Nicotinamide-beta-riboside. Nicotinamide D-ribonucleotide + H2O <=> Nicotinamide-beta-riboside + Orthophosphate (R02323, EC 3.1.3.5). Catalysed by 5'/3'-nucleotidase: surE; 5'-nucleotidase / UDP-sugar diphosphatase: OXU80_27800.
* Nicotinamide-beta-riboside <=> Nicotinamide. Nicotinamide-beta-riboside + Orthophosphate <=> Nicotinamide + alpha-D-Ribose 1-phosphate (R02294, EC 2.4.2.1). Catalysed by purine-nucleoside phosphorylase: OXU80_07080.
